Organism: Ruminiclostridium sufflavum DSM 19573. Proteins placed by automatic annotation (unreviewed entries).

Sub-pathway: chorismate from D-erythrose 4-phosphate and phosphoenolpyruvate
Step 2 of 7: 3-dehydroquinate synthase (EC 4.2.3.4). Genes: aroB (LY28_02703, A0A318XMK8)
  7-phospho-2-dehydro-3-deoxy-D-arabino-heptonate = 3-dehydroquinate + phosphate [RHEA:21968]
Step 3 of 7: 3-dehydroquinate dehydratase (EC 4.2.1.10). Genes: aroQ (LY28_02130, A0A318Y648)
  3-dehydroquinate = 3-dehydroshikimate + H2O [RHEA:21096]
Step 4 of 7: shikimate dehydrogenase (NADP(+)) (EC 1.1.1.25). Genes: aroE (LY28_02421, A0A318XKQ1)
  shikimate + NADP(+) = 3-dehydroshikimate + NADPH + H(+) [RHEA:17737]
Step 5 of 7: shikimate kinase (EC 2.7.1.71). Genes: aroK (LY28_02892, A0A318XJZ6), aroK (LY28_01476, A0A318XPR7)
  shikimate + ATP = 3-phosphoshikimate + ADP + H(+) [RHEA:13121]
Step 6 of 7: 3-phosphoshikimate 1-carboxyvinyltransferase (EC 2.5.1.19). Genes: aroA (LY28_02890, A0A318Y3S3)
  3-phosphoshikimate + phosphoenolpyruvate = 5-O-(1-carboxyvinyl)-3-phosphoshikimate + phosphate [RHEA:21256]
Step 7 of 7: chorismate synthase (EC 4.2.3.5). Genes: aroC (LY28_02891, A0A318XL09)
  5-O-(1-carboxyvinyl)-3-phosphoshikimate = chorismate + phosphate [RHEA:21020]

Pathway: chorismate biosynthesis (metabolic intermediate biosynthesis) in Ruminiclostridium sufflavum DSM 19573.
